Entner-Doudoroff pathway in Phyllobacterium myrsinacearum

Class: Carbohydrate metabolism. Proteins placed by automatic annotation (unreviewed entries).

Member: phosphogluconate dehydratase (EC 4.2.1.12). Genes: edd (C5750_20935, A0A2S9JC79), edd (FHW16_000805, A0A839EB25)
  6-phospho-D-gluconate = 2-dehydro-3-deoxy-6-phospho-D-gluconate + H2O [RHEA:17277]
